D-tagatose 6-phosphate degradation in Peribacillus simplex

Class: Carbohydrate metabolism. Proteins placed by automatic annotation (unreviewed entries).

Sub-pathway: D-glyceraldehyde 3-phosphate and glycerone phosphate from D-tagatose 6-phosphate
Step 1 of 2: tagatose-6-phosphate kinase (EC 2.7.1.144). Genes: AS888_01405 (A0A120GMQ3), AS888_12965 (A0A120GR69)
  D-tagatofuranose 6-phosphate + ATP = D-tagatofuranose 1,6-bisphosphate + ADP + H(+) [RHEA:12420]
Step 2 of 2: tagatose-bisphosphate aldolase (EC 4.1.2.40). Genes: lacD (AS888_01400, A0A109MSB2)
  D-tagatofuranose 1,6-bisphosphate = D-glyceraldehyde 3-phosphate + dihydroxyacetone phosphate [RHEA:22948]
